Cell cycle organisation > organelle division > plastid division
Spirodela polyrhiza, MapMan bin assignment (PLAZA 5.0)

Identifier: 13.6.1
Parent bin: Cell cycle organisation > organelle division
Child terms with annotated genes: Cell cycle organisation > organelle division > plastid division > FtsZ prokaryotic-tubulin filaments (3); Cell cycle organisation > organelle division > plastid division > FtsZ ring placement (7); Cell cycle organisation > organelle division > plastid division > dynamin-like protein (ARC5) (1); Cell cycle organisation > organelle division > plastid division > ARC5-recruitment factor (PDV) (3); Cell cycle organisation > organelle division > plastid division > regulatory protein (GC1/SulA) (1); Cell cycle organisation > organelle division > plastid division > plastid-nucleoid partitioning factor (YLMG1) (2); Cell cycle organisation > organelle division > plastid division > thylakoid integrity regulatory factor (FZL) (1); Cell cycle organisation > organelle division > plastid division > peptidoglycan system (3)

Cell cycle organisation > organelle division > plastid division > FtsZ prokaryotic-tubulin filaments (3):
Spipo10G0027100 Spipo7G0035200 Spipo9G0060800

Cell cycle organisation > organelle division > plastid division > FtsZ ring placement (7):
- Spipo11G0017000
- Spipo16G0026100
- Spipo16G0027100
- Spipo1G0044900
- Spipo1G0103600
- Spipo24G0009300
- Spipo2G0092800

Cell cycle organisation > organelle division > plastid division > dynamin-like protein (ARC5) (1):
Spipo4G0099000

Cell cycle organisation > organelle division > plastid division > ARC5-recruitment factor (PDV) (3):
- Spipo26G0011700
- Spipo8G0045000
- Spipo3G0111900

Cell cycle organisation > organelle division > plastid division > regulatory protein (GC1/SulA) (1):
Spipo17G0014300

Cell cycle organisation > organelle division > plastid division > plastid-nucleoid partitioning factor (YLMG1) (2):
Spipo16G0044900 Spipo2G0018200

Cell cycle organisation > organelle division > plastid division > thylakoid integrity regulatory factor (FZL) (1):
Spipo6G0009400

Cell cycle organisation > organelle division > plastid division > peptidoglycan system (3):
Spipo23G0044100 Spipo1G0029900 Spipo25G0004300
